Organism: Serpentinimonas maccroryi. Proteins placed by automatic annotation (unreviewed entries).

Sub-pathway: adenosylcobalamin from cob(II)yrinate a,c-diamide
Step 2 of 7: corrinoid adenosyltransferase (EC 2.5.1.17). Genes: SMCB_0327 (A0A060NME6)
  2 cob(II)alamin + reduced [electron-transfer flavoprotein] + 2 ATP = 2 adenosylcob(III)alamin + 2 triphosphate + oxidized [electron-transfer flavoprotein] + 3 H(+) [RHEA:28671]
  2 cob(II)yrinate a,c diamide + reduced [electron-transfer flavoprotein] + 2 ATP = 2 adenosylcob(III)yrinate a,c-diamide + 2 triphosphate + oxidized [electron-transfer flavoprotein] + 3 H(+) [RHEA:11528]
Step 5 of 7: adenosylcobinamide-phosphate guanylyltransferase (EC 2.7.7.62); adenosylcobinamide kinase (EC 2.7.1.156). Genes: SMCB_0323 (A0A060NJM6)
  adenosylcob(III)inamide phosphate + GTP + H(+) = adenosylcob(III)inamide-GDP + diphosphate [RHEA:22712]
  adenosylcob(III)inamide + GTP = adenosylcob(III)inamide phosphate + GDP + H(+) [RHEA:15765]
  adenosylcob(III)inamide + ATP = adenosylcob(III)inamide phosphate + ADP + H(+) [RHEA:15769]
Step 7 of 7: adenosylcobinamide-GDP ribazoletransferase (EC 2.7.8.26). Genes: cobS (SMCB_0333, A0A060NJN1)
  alpha-ribazole 5'-phosphate + adenosylcob(III)inamide-GDP = adenosylcob(III)alamin 5'-phosphate + GMP + H(+) [RHEA:23560]
  alpha-ribazole + adenosylcob(III)inamide-GDP = adenosylcob(III)alamin + GMP + H(+) [RHEA:16049]

Not placed at a step:
Other members. Genes: cobD (SMCB_0329, A0A060NLB1), cobD (SMCB_0270, A0A060NSI2), cobQ (SMCB_0331, A0A060NUH9)

Pathway: adenosylcobalamin biosynthesis (cofactor biosynthesis) in Serpentinimonas maccroryi.
